Riboflavin biosynthesis in Kribbella amoyensis

Class: Cofactor biosynthesis. Proteins placed by automatic annotation (unreviewed entries).

Sub-pathway: 2-hydroxy-3-oxobutyl phosphate from D-ribulose 5-phosphate
Step 1 of 1: 3,4-dihydroxy-2-butanone-4-phosphate synthase (EC 4.1.99.12); GTP cyclohydrolase II (EC 3.5.4.25). Genes: ribBA (FB561_6454, A0A561B896)
  D-ribulose 5-phosphate = (2S)-2-hydroxy-3-oxobutyl phosphate + formate + H(+) [RHEA:18457]
  GTP + 4 H2O = 2,5-diamino-6-hydroxy-4-(5-phosphoribosylamino)-pyrimidine + formate + 2 phosphate + 3 H(+) [RHEA:23704]

Sub-pathway: 5-amino-6-(D-ribitylamino)uracil from GTP
Step 2 of 4: diaminohydroxyphosphoribosylaminopyrimidine deaminase (EC 3.5.4.26); 5-amino-6-(5-phosphoribosylamino)uracil reductase (EC 1.1.1.193). Genes: FB561_6451 (A0A561B7S3)
  2,5-diamino-6-hydroxy-4-(5-phosphoribosylamino)-pyrimidine + H2O + H(+) = 5-amino-6-(5-phospho-D-ribosylamino)uracil + NH4(+) [RHEA:21868]
  5-amino-6-(5-phospho-D-ribitylamino)uracil + NADP(+) = 5-amino-6-(5-phospho-D-ribosylamino)uracil + NADPH + H(+) [RHEA:17845]

Sub-pathway: riboflavin from 2-hydroxy-3-oxobutyl phosphate and 5-amino-6-(D-ribitylamino)uracil
Step 1 of 2: 6,7-dimethyl-8-ribityllumazine synthase (EC 2.5.1.78). Genes: ribH (FB561_6455, A0A561B851)
  (2S)-2-hydroxy-3-oxobutyl phosphate + 5-amino-6-(D-ribitylamino)uracil = 6,7-dimethyl-8-(1-D-ribityl)lumazine + phosphate + 2 H2O + H(+) [RHEA:26152]
